Folate biosynthesis - Phaeobacter inhibens DSM 17395
KEGG pathway pga00790
Organism: Phaeobacter inhibens DSM 17395 (Prokaryotes > Bacteria > Alphaproteobacteria > Phaeobacter)
Derived from the reference map by orthology, which does not show that the pathway is active here.
Class: Metabolism > Metabolism of cofactors and vitamins

[PreQ1 biosynthesis, GTP => 7-Aminomethyl-7-deazaguanine (module M00988, complete in this genome)]
1. GTP => Formamidopyrimidine nucleoside triphosphate. GTP + H2O <=> Formamidopyrimidine nucleoside triphosphate (R00428, EC 3.5.4.16). Catalysed by GTP cyclohydrolase IB: PGA1_c23530.
2. Formamidopyrimidine nucleoside triphosphate => 2,5-Diaminopyrimidine nucleoside triphosphate. Formamidopyrimidine nucleoside triphosphate + H2O <=> 2,5-Diaminopyrimidine nucleoside triphosphate + Formate (R05046, EC 3.5.4.16). Catalysed by GTP cyclohydrolase IB: PGA1_c23530.
3. 2,5-Diaminopyrimidine nucleoside triphosphate <=> 2,5-Diamino-6-(5'-triphosphoryl-3',4'-trihydroxy-2'-oxopentyl)-amino-4-oxopyrimidine (R05048, EC 3.5.4.16). Catalysed by GTP cyclohydrolase IB: PGA1_c23530.
4. 2,5-Diamino-6-(5'-triphosphoryl-3',4'-trihydroxy-2'-oxopentyl)-amino-4-oxopyrimidine => 7,8-Dihydroneopterin 3'-triphosphate. 7,8-Dihydroneopterin 3'-triphosphate + H2O <=> 2,5-Diamino-6-(5'-triphosphoryl-3',4'-trihydroxy-2'-oxopentyl)-amino-4-oxopyrimidine (R04639, EC 3.5.4.16). Catalysed by GTP cyclohydrolase IB: PGA1_c23530.
5. 7,8-Dihydroneopterin 3'-triphosphate => 6-Carboxy-5,6,7,8-tetrahydropterin. 7,8-Dihydroneopterin 3'-triphosphate + H2O <=> 6-Carboxy-5,6,7,8-tetrahydropterin + Acetaldehyde + Triphosphate (R09959, EC 4.1.2.50). Catalysed by 6-pyruvoyltetrahydropterin/6-carboxytetrahydropterin synthase: queD (PGA1_c05610).
6. 6-Carboxy-5,6,7,8-tetrahydropterin => 7-Carboxy-7-carbaguanine. 6-Carboxy-5,6,7,8-tetrahydropterin <=> 7-Carboxy-7-carbaguanine + Ammonia (R10002, EC 4.3.99.3). Catalysed by 7-carboxy-7-deazaguanine synthase: queE (PGA1_c05620).
7. 7-Carboxy-7-carbaguanine => 7-Cyano-7-carbaguanine. 2 ATP + Ammonia + 7-Carboxy-7-carbaguanine <=> 2 AMP + 2 Diphosphate + 7-Cyano-7-carbaguanine (R09978, EC 6.3.4.20). Catalysed by 7-cyano-7-deazaguanine synthase: queC (PGA1_c05600).
8. 7-Cyano-7-carbaguanine => 7-Aminomethyl-7-carbaguanine. 7-Aminomethyl-7-carbaguanine + 2 NADP+ <=> 7-Cyano-7-carbaguanine + 2 NADPH + 2 H+ (R07605, EC 1.7.1.13). Catalysed by 7-cyano-7-deazaguanine reductase: queF (PGA1_c05630).

[Tetrahydrofolate biosynthesis, GTP => THF (module M00126, partly present)]
1. GTP => Formamidopyrimidine nucleoside triphosphate. Reaction R00428 (PGA1_c23530), as in step 1 of module M00988.
2. Formamidopyrimidine nucleoside triphosphate => 2,5-Diaminopyrimidine nucleoside triphosphate. Reaction R05046 (PGA1_c23530), as in step 2 of module M00988.
3. 2,5-Diaminopyrimidine nucleoside triphosphate => 2,5-Diamino-6-(5'-triphosphoryl-3',4'-trihydroxy-2'-oxopentyl)-amino-4-oxopyrimidine. Reaction R05048 (PGA1_c23530), as in step 3 of module M00988.
4. 2,5-Diamino-6-(5'-triphosphoryl-3',4'-trihydroxy-2'-oxopentyl)-amino-4-oxopyrimidine => 7,8-Dihydroneopterin 3'-triphosphate. Reaction R04639 (PGA1_c23530), as in step 4 of module M00988.
5. 7,8-Dihydroneopterin 3'-triphosphate => Dihydroneopterin phosphate. Reaction R04638. No gene is listed for this step.
6. Dihydroneopterin phosphate => 7,8-Dihydroneopterin. Reaction R04621. No gene is listed for this step.
7. 7,8-Dihydroneopterin => 6-(Hydroxymethyl)-7,8-dihydropterin. 7,8-Dihydroneopterin <=> Glycolaldehyde + 6-(Hydroxymethyl)-7,8-dihydropterin (R03504, EC 4.1.2.25). Catalysed by 7,8-dihydroneopterin aldolase/epimerase/oxygenase: PGA1_c06530.
8. 6-(Hydroxymethyl)-7,8-dihydropterin => 6-Hydroxymethyl-7,8-dihydropterin diphosphate. ATP + 6-(Hydroxymethyl)-7,8-dihydropterin <=> AMP + 6-Hydroxymethyl-7,8-dihydropterin diphosphate (R03503, EC 2.7.6.3). Catalysed by 2-amino-4-hydroxy-6-hydroxymethyldihydropteridine diphosphokinase: folK (PGA1_c00990).
9. From the product of step 7: 6-(Hydroxymethyl)-7,8-dihydropterin => Dihydropteroate. 6-(Hydroxymethyl)-7,8-dihydropterin + 4-Aminobenzoate <=> Dihydropteroate + H2O (R03066, EC 2.5.1.15). Catalysed by dihydropteroate synthase: folP (PGA1_c06540).
10. From the product of step 8: 6-Hydroxymethyl-7,8-dihydropterin diphosphate => Dihydropteroate. 6-Hydroxymethyl-7,8-dihydropterin diphosphate + 4-Aminobenzoate <=> Diphosphate + Dihydropteroate (R03067, EC 2.5.1.15). Catalysed by dihydropteroate synthase: folP.
11. Dihydropteroate => Dihydrofolate. ATP + Dihydropteroate + L-Glutamate <=> ADP + Orthophosphate + Dihydrofolate (R02237, EC 6.3.2.12, 6.3.2.17). Catalysed by dihydrofolate synthase / folylpolyglutamate synthase: folC (PGA1_c31680).
12. Dihydrofolate <=> Tetrahydrofolate. Tetrahydrofolate + NAD+ <=> Dihydrofolate + NADH + H+ (R00936, EC 1.5.1.3). Catalysed by dihydrofolate reductase: folA (PGA1_c21170). Alternatively: Tetrahydrofolate + NADP+ <=> Dihydrofolate + NADPH + H+ (R00939, EC 1.5.1.3). Catalysed by dihydrofolate reductase: folA.

[Further reactions]
GTP => 2,5-Diamino-6-(5-phospho-D-ribosylamino)pyrimidin-4(3H)-one. GTP + 4 H2O <=> Formate + 2,5-Diamino-6-(5-phospho-D-ribosylamino)pyrimidin-4(3H)-one + 2 Orthophosphate (R00425, EC 3.5.4.25). Catalysed by GTP cyclohydrolase II: PGA1_c33340; 3,4-dihydroxy 2-butanone 4-phosphate synthase / GTP cyclohydrolase II: ribB (PGA1_c08920).
7,8-Dihydroneopterin 3'-triphosphate => 6-Pyruvoyltetrahydropterin. 7,8-Dihydroneopterin 3'-triphosphate <=> 6-Pyruvoyltetrahydropterin + Triphosphate (R04286, EC 4.2.3.12). Catalysed by 6-pyruvoyltetrahydropterin/6-carboxytetrahydropterin synthase: queD.
GTP => (8S)-3',8-Cyclo-7,8-dihydroguanosine 5'-triphosphate. GTP + S-Adenosyl-L-methionine + Reduced acceptor <=> (8S)-3',8-Cyclo-7,8-dihydroguanosine 5'-triphosphate + 5'-Deoxyadenosine + L-Methionine + Acceptor (R09394, EC 4.1.99.22). Catalysed by GTP 3',8-cyclase: moaA (PGA1_c10200).
(8S)-3',8-Cyclo-7,8-dihydroguanosine 5'-triphosphate => Precursor Z. (8S)-3',8-Cyclo-7,8-dihydroguanosine 5'-triphosphate + H2O <=> Precursor Z + Diphosphate (R11372, EC 4.6.1.17). Catalysed by cyclic pyranopterin monophosphate synthase: moaC (PGA1_c16920).
7,8-Dihydroneopterin => 7,8-Dihydroxanthopterin. 7,8-Dihydroneopterin + Oxygen <=> 7,8-Dihydroxanthopterin + Formate + Glycolaldehyde (R11037, EC 1.13.11.81). Catalysed by 7,8-dihydroneopterin aldolase/epimerase/oxygenase: PGA1_c06530.
7,8-Dihydroneopterin <=> 7,8-Dihydromonapterin (R11073, EC 5.1.99.8). Catalysed by 7,8-dihydroneopterin aldolase/epimerase/oxygenase: PGA1_c06530.
Dihydrofolate <=> Folate. Dihydrofolate + NAD+ <=> Folate + NADH + H+ (R02235, EC 1.5.1.3). Catalysed by dihydrofolate reductase: folA.
Folate => Tetrahydrofolate. Tetrahydrofolate + 2 NAD+ <=> Folate + 2 NADH + 2 H+ (R00937, EC 1.5.1.3). Catalysed by dihydrofolate reductase: folA.
Tetrahydrofolate <=> THF-L-glutamate. ATP + Tetrahydrofolate + L-Glutamate <=> ADP + Orthophosphate + THF-L-glutamate (R00942, EC 6.3.2.17). Catalysed by dihydrofolate synthase / folylpolyglutamate synthase: folC.
Folate => Tetrahydrofolate. Tetrahydrofolate + 2 NADP+ <=> Folate + 2 NADPH + 2 H+ (R00940, EC 1.5.1.3). Catalysed by dihydrofolate reductase: folA.
Dihydrofolate <=> Folate. Dihydrofolate + NADP+ <=> Folate + NADPH + H+ (R02236, EC 1.5.1.3). Catalysed by dihydrofolate reductase: folA.
4a-Hydroxytetrahydrobiopterin => Dihydrobiopterin. 4a-Hydroxytetrahydrobiopterin <=> Dihydrobiopterin + H2O (R04734, EC 4.2.1.96). Catalysed by 4a-hydroxytetrahydrobiopterin dehydratase: PGA1_c29290.
7,8-Dihydrobiopterin => Tetrahydrobiopterin. Tetrahydrobiopterin + NADP+ <=> 7,8-Dihydrobiopterin + NADPH + H+ (R11765, EC 1.5.1.3). Catalysed by dihydrofolate reductase: folA.
Chorismate => 4-Amino-4-deoxychorismate. Chorismate + L-Glutamine <=> 4-Amino-4-deoxychorismate + L-Glutamate (R01716, EC 2.6.1.85). Catalysed by para-aminobenzoate synthetase component I: PGA1_c24550.
4-Amino-4-deoxychorismate => 4-Aminobenzoate. 4-Amino-4-deoxychorismate <=> 4-Aminobenzoate + Pyruvate (R05553, EC 4.1.3.38). Catalysed by 4-amino-4-deoxychorismate lyase: PGA1_c24540.
THF-polyglutamate <=> THF-polyglutamate. ATP + THF-polyglutamate(n) + L-Glutamate <=> ADP + Orthophosphate + THF-polyglutamate(n+1) (R04241, EC 6.3.2.17). Catalysed by dihydrofolate synthase / folylpolyglutamate synthase: folC.

[Modules complete in this genome]
Molybdenum cofactor biosynthesis, GTP => molybdenum cofactor (M00880)
PreQ1 biosynthesis, GTP => 7-Aminomethyl-7-deazaguanine (M00988)
